Glycolysis in Channa argus

Class: Carbohydrate degradation. Proteins placed by automatic annotation (unreviewed entries).

Sub-pathway: D-glyceraldehyde 3-phosphate and glycerone phosphate from D-glucose
Step 1 of 4: hexokinase (EC 2.7.1.1); glucokinase (EC 2.7.1.2). Genes: EXN66_Car001997 (A0A6G1P7T7), EXN66_Car003728 (A0A6G1PDF3)
  D-glucose + ATP = D-glucose 6-phosphate + ADP + H(+) [RHEA:17825]
  a D-hexose + ATP = a D-hexose 6-phosphate + ADP + H(+) [RHEA:22740]
Step 1 of 4: hexokinase (EC 2.7.1.1); glucokinase (EC 2.7.1.2). Genes: EXN66_Car011817 (A0A6G1Q0L1)
  D-glucose + ATP = D-glucose 6-phosphate + ADP + H(+) [RHEA:17825]
  a D-hexose + ATP = a D-hexose 6-phosphate + ADP + H(+) [RHEA:22740]
  D-fructose + ATP = D-fructose 6-phosphate + ADP + H(+) [RHEA:16125]
Step 1 of 4: hexokinase (EC 2.7.1.1); glucokinase (EC 2.7.1.2); mannokinase (EC 2.7.1.7). Genes: EXN66_Car011232 (A0A6G1Q007)
  D-glucose + ATP = D-glucose 6-phosphate + ADP + H(+) [RHEA:17825]
  a D-hexose + ATP = a D-hexose 6-phosphate + ADP + H(+) [RHEA:22740]
  D-fructose + ATP = D-fructose 6-phosphate + ADP + H(+) [RHEA:16125]
  D-mannose + ATP = D-mannose 6-phosphate + ADP + H(+) [RHEA:11028]
Step 2 of 4: glucose-6-phosphate isomerase (EC 5.3.1.9). Genes: pgi (EXN66_Car002544, A0A6G1P9G4), pgi (EXN66_Car021695, A0A6G1QU34)
  alpha-D-glucose 6-phosphate = beta-D-fructose 6-phosphate [RHEA:11816]
Step 3 of 4: 6-phosphofructokinase (EC 2.7.1.11). Genes: EXN66_Car005437 (A0A6G1PHL6), EXN66_Car010621 (A0A6G1PXE6), EXN66_Car012508 (A0A6G1Q2I6), EXN66_Car019069 (A0A6G1QL34)
  beta-D-fructose 6-phosphate + ATP = beta-D-fructose 1,6-bisphosphate + ADP + H(+) [RHEA:16109]
Step 4 of 4: fructose-bisphosphate aldolase (EC 4.1.2.13). Genes: EXN66_Car008291 (A0A6G1PQQ5), EXN66_Car004805 (A0A6G1PUF4), EXN66_Car020157 (A0A6G1QQG8), EXN66_Car022227 (A0A6G1QVG9)
  beta-D-fructose 1,6-bisphosphate = D-glyceraldehyde 3-phosphate + dihydroxyacetone phosphate [RHEA:14729]

Sub-pathway: D-glyceraldehyde 3-phosphate from glycerone phosphate
Step 1 of 1: triose-phosphate isomerase (EC 5.3.1.1); methylglyoxal synthase (EC 4.2.3.3). Genes: EXN66_Car007758 (A0A6G1PP84), EXN66_Car000239 (A0A6G1QX56)
  D-glyceraldehyde 3-phosphate = dihydroxyacetone phosphate [RHEA:18585]
  dihydroxyacetone phosphate = methylglyoxal + phosphate [RHEA:17937]

Sub-pathway: pyruvate from D-glyceraldehyde 3-phosphate
Step 1 of 5: glyceraldehyde-3-phosphate dehydrogenase (phosphorylating) (EC 1.2.1.12); glyceraldehyde-3-phosphate dehydrogenase (NAD(P)(+)) (phosphorylating) (EC 1.2.1.59). Genes: EXN66_Car007313 (A0A6G1PNS2)
  D-glyceraldehyde 3-phosphate + phosphate + NAD(+) = (2R)-3-phospho-glyceroyl phosphate + NADH + H(+) [RHEA:10300]
Step 1 of 5: glyceraldehyde-3-phosphate dehydrogenase (phosphorylating) (EC 1.2.1.12); glyceraldehyde-3-phosphate dehydrogenase (NAD(P)(+)) (phosphorylating) (EC 1.2.1.59). Genes: EXN66_Car007741 (A0A6G1PP62), EXN66_Car000228 (A0A6G1QYA6)
  D-glyceraldehyde 3-phosphate + phosphate + NAD(+) = (2R)-3-phospho-glyceroyl phosphate + NADH + H(+) [RHEA:10300]
  S-nitroso-L-cysteinyl-[GAPDH] + L-cysteinyl-[protein] = L-cysteinyl-[GAPDH] + S-nitroso-L-cysteinyl-[protein] [RHEA:66684]
Step 2 of 5: phosphoglycerate kinase (EC 2.7.2.3). Genes: EXN66_Car022277 (A0A6G1QVM8)
  (2R)-3-phosphoglycerate + ATP = (2R)-3-phospho-glyceroyl phosphate + ADP [RHEA:14801]
Step 4 of 5: phosphopyruvate hydratase (EC 4.2.1.11). Genes: EXN66_Car012461 (A0A6G1Q346), EXN66_Car014031 (A0A6G1Q6T5)
  (2R)-2-phosphoglycerate = phosphoenolpyruvate + H2O [RHEA:10164]
Step 5 of 5: pyruvate kinase (EC 2.7.1.40). Genes: EXN66_Car002508 (A0A6G1P9X0), EXN66_Car004360 (A0A6G1PFA0), EXN66_Car007666 (A0A6G1PNS6)
  pyruvate + ATP = phosphoenolpyruvate + ADP + H(+) [RHEA:18157]

Not placed at a step:
Other members. Genes: EXN66_Car005587 (A0A6G1PI12), EXN66_Car007755 (A0A6G1PPC9), EXN66_Car000238 (A0A6G1QYB6), EXN66_Car001784 (A0A6G1R0Y1)
